Tyrosine metabolism in Lactobacillus agilis UMNLA4
Subsystem of AGORA2 Lactobacillus agilis UMNLA4, a genome-scale metabolic model of Lactobacillus agilis UMNLA4, version 2.01. It holds 3 reactions and 8 genes.
Reactions are grouped by the subsystem they have in other AGORA2 strains.

1. prephenate dehydrogenase (PPND), EC 1.3.1.12
   NAD+ + Prephenate => 3-(4-hydroxyphenyl)pyruvate + CO2 + NADH  (cytoplasm)
   Genes: AYP72_RS00925

2. Tyrosine Transaminase (TYRTA), EC 2.6.1.1, 2.6.1.5, 2.6.1.57, 2.6.1.9
   2-Oxoglutarate + L-tyrosine <=> 3-(4-hydroxyphenyl)pyruvate + L-glutamate  (cytoplasm)
   Genes: AYP72_RS01765 or AYP72_RS07560 or AYP72_RS01745 or AYP72_RS10945 or AYP72_RS07430 or AYP72_RS07945 or (AYP72_RS07440 and AYP72_RS07440)

3. PrephenateNADP+ oxidoreductase(decarboxylating) (PPND2), EC 1.3.1.13
   NADP+ + Prephenate => 3-(4-hydroxyphenyl)pyruvate + CO2 + NADPH  (cytoplasm)
   Genes: AYP72_RS00925